Vesicle trafficking > post-Golgi trafficking > target membrane fusion > membrane fusion complexes > Qc-type SNARE components > SYP5-group component
Solanum tuberosum, MapMan bin assignment (PLAZA 5.0)

Identifier: 22.3.5.1.4.1
Parent bin: Vesicle trafficking > post-Golgi trafficking > target membrane fusion > membrane fusion complexes > Qc-type SNARE components

Genes assigned to this bin (3):
- PGSC0003DMG400012856
- LOC102597197 (syntaxin-51-like)
- LOC102583014 (syntaxin-51-like)
